Pyridoxal 5'-phosphate salvage in Gordonia insulae

Class: Cofactor metabolism. Proteins placed by automatic annotation (unreviewed entries).

Sub-pathway: pyridoxal 5'-phosphate from pyridoxine 5'-phosphate
Step 1 of 1: pyridoxal 5'-phosphate synthase (EC 1.4.3.5). Genes: pdxH (D7316_01959, A0A3G8JK44)
  pyridoxine 5'-phosphate + O2 = pyridoxal 5'-phosphate + H2O2 [RHEA:15149]
  pyridoxamine 5'-phosphate + O2 + H2O = pyridoxal 5'-phosphate + H2O2 + NH4(+) [RHEA:15817]
